Organism: Metabacillus litoralis. Proteins placed by automatic annotation (unreviewed entries).

Member: 6-carboxytetrahydropterin synthase (EC 4.1.2.50). Genes: A6K24_04030 (A0A179SY57), queD (FS935_07695, A0A5C6W2C4)
  7,8-dihydroneopterin 3'-triphosphate + H2O = 6-carboxy-5,6,7,8-tetrahydropterin + triphosphate + acetaldehyde + 2 H(+) [RHEA:27966]
Member: 7-carboxy-7-deazaguanine synthase (EC 4.3.99.3). Genes: queE (A6K24_04025, A0A179T1C8), queE (FS935_07690, A0A5C6W2I1)
  6-carboxy-5,6,7,8-tetrahydropterin + H(+) = 7-carboxy-7-carbaguanine + NH4(+) [RHEA:27974]
Member: 7-cyano-7-deazaguanine synthase (EC 6.3.4.20). Genes: queC (A6K24_04035, A0A179T0F5), queC (FS935_07700, A0A5C6W3P2)
  7-carboxy-7-carbaguanine + NH4(+) + 2 ATP = 7-cyano-7-carbaguanine + 2 AMP + 2 diphosphate + 2 H(+) [RHEA:27982]

Pathway: 7-cyano-7-deazaguanine biosynthesis (purine metabolism) in Metabacillus litoralis.
